Organism: Shimia haliotis. Proteins placed by automatic annotation (unreviewed entries).

Sub-pathway: menaquinol from 1,4-dihydroxy-2-naphthoate
Step 2 of 2: demethylmenaquinone methyltransferase (EC 2.1.1.163); 2-methoxy-6-polyprenyl-1,4-benzoquinol methylase (EC 2.1.1.201). Genes: ubiE (SAMN04488036_10473, A0A1I4EAA3)
  a 2-demethylmenaquinol + S-adenosyl-L-methionine = a menaquinol + S-adenosyl-L-homocysteine + H(+) [RHEA:42640]
  a 2-methoxy-6-(all-trans-polyprenyl)benzene-1,4-diol + S-adenosyl-L-methionine = a 5-methoxy-2-methyl-3-(all-trans-polyprenyl)benzene-1,4-diol + S-adenosyl-L-homocysteine + H(+) [RHEA:28286]

Pathway: menaquinone biosynthesis (quinol/quinone metabolism) in Shimia haliotis.
